L-phenylalanine biosynthesis in Geobacillus thermopakistaniensis

Class: Amino-acid biosynthesis. Proteins placed by automatic annotation (unreviewed entries).

Sub-pathway: phenylpyruvate from prephenate
Step 1 of 1: prephenate dehydratase (EC 4.2.1.51). Genes: pheA (T260_06450, A0A7U9P7K4)
  prephenate + H(+) = 3-phenylpyruvate + CO2 + H2O [RHEA:21648]
